# Cell division > DNA replication > organelle machinery > genome stability maintenance > recombinase (RecA)

Organism: Marchantia polymorpha
Source: MapMan bin assignment (MapMan store resource 538)

Genes assigned to this bin (2):
- mapoly0006s0306
- mapoly0038s0065

Identifier: 13.1.6.8.1
Parent bin: Cell division > DNA replication > organelle machinery > genome stability maintenance
